EMBL GEMs Alkalispirochaeta alkalica DSM 8900: genome-scale metabolic model of Alkalispirochaeta alkalica DSM 8900
Built automatically with CarveMe from the RefSeq genome (Machado et al. 2018, PMID 30192979).

The model has 1391 reactions, 1045 metabolites and 652 genes. Metabolites by compartment: cytosol 722, periplasm 182, extracellular space 141.
The model file names no subsystems; reactions are grouped by the subsystem or pathway that their identifiers have in BiGG, VMH, KEGG or MetaCyc, so a group may be only a fragment of its pathway.

Subsystems (reactions, genes):
- Exchange and demand reactions: 141, 0
- Transport, Inner Membrane: 121, 79
- Nucleotide Salvage Pathway: 102, 61
- Glycerophospholipid metabolism: 90, 14
- Cell Envelope Biosynthesis: 90, 32
- Cofactor and Prosthetic Group Biosynthesis: 80, 59
- Alternate Carbon Metabolism: 76, 72
- Transport, Outer Membrane Porin: 74, 2
- Transport: 59, 98
- Membrane Lipid Metabolism: 34, 10
- Arginine and proline metabolism: 28, 22
- Transport, extracellular: 28, 20
- Murein Recycling: 25, 9
- Purine and Pyrimidine Biosynthesis: 22, 19
- Inorganic Ion Transport and Metabolism: 21, 16
- Tyrosine, Tryptophan, and Phenylalanine Metabolism: 20, 19
- Glycolysis / Gluconeogenesis: 20, 24
- Valine, leucine, and isoleucine metabolism: 17, 14
- Methionine Metabolism: 16, 14
- Reactions with no subsystem: 14, 12
- Transport, Outer Membrane: 13, 2
- Murein Biosynthesis: 13, 5
- Pyruvate metabolism: 12, 17
- Pentose phosphate pathway: 12, 12
- Amino Acid Metabolism: 11, 9
- Threonine and Lysine Metabolism: 10, 9
- Aromatic Compound degradation: 10, 1
- Amino acids and related molecules: 10, 7
- Histidine metabolism: 9, 9
- PHAs Metabolism: 8, 1
- Citric Acid Cycle: 8, 8
- Cysteine Metabolism: 8, 12
- Alanine and Aspartate Metabolism: 8, 11
- Energy Metabolism: 7, 7
- Folate Metabolism: 7, 4
- Central Metabolism: 7, 4
- Glycine and Serine Metabolism: 7, 8
- Nucleotides and nucleic acids: 6, 2
- Sterol Biosynthesis: 6, 2
- NAD Metabolism: 6, 7
- 4 hydroxyphenylacetate catabolism: 5, 1
- Nitrogen metabolism: 5, 2
- Oxidative Phosphorylation: 5, 7
- Carbohydrates and related molecules: 5, 3
- Lysine biosynthesis: 4, 2
- Nucleotides: 4, 3
- Pyrimidine metabolism: 4, 4
- Valine, leucine and isoleucine degradation: 4, 1
- Fatty Acid Metabolism: 4, 0
- Glutamate metabolism: 4, 4
- Glycine, serine, alanine, and threonine metabolism: 4, 3
- Anaplerotic Reactions: 4, 4
- Lipids: 3, 1
- Fatty Acid Degradation: 3, 3
- Methylglyoxal Metabolism: 3, 3
- Fatty acid activation: 3, 2
- Galactose metabolism: 3, 1
- Mannan Metabolism: 3, 1
- Pentose and glucuronate interconversions: 3, 2
- Butanoate metabolism: 2, 0
- Vitamins and Cofactor Biosynthesis: 2, 1
- Nucleotide Metabolism: 2, 2
- Glycerolipid metabolism: 2, 2
- Glycine, serine and threonine metabolism: 2, 2
- Secondary transporters: 2, 0
- Riboflavin metabolism: 2, 2
- Polyprenyl Metabolism: 2, 1
- Fructose and mannose metabolism: 2, 1
- Glyoxylate and dicarboxylate metabolism: 2, 1
- Starch and sucrose metabolism: 2, 3
- Sulfur metabolism: 2, 0
- Membrane bioenergetics: 2, 1
- Biomass and maintenance functions: 2, 3
- TCA cycle: 2, 5
- Gluconeogenesis: 2, 2
- Aromatic Compounds Degradation, B Ketoadipate pathway: 1, 0
- Benzoate degradation: 1, 1
- Aminosugars metabolism: 1, 0
- Pyruvate Met: 1, 1
- IMP Biosynthesis: 1, 2
- 1 2 Propanediol Catabolism: 1, 0
- Other Amino Acid Metabolism: 1, 2
- Pyrimidine catabolism: 1, 1
- Redox Metabolism: 1, 0
- Calvin cycle/Pentose phosphate pathway: 1, 0
- Nitrite metabolism: 1, 1
- Tyrosine metabolism: 1, 1
- Channel-type facilitator: 1, 4
- Inositol phosphate metabolism: 1, 0
- Nicotinate and nicotinamide metabolism: 1, 1
- Purine metabolism: 1, 1
- Other: 1, 0
- Nitrate Reduction Pathway: 1, 0
- Glyoxylate Metabolism: 1, 0
- Pyridoxine Metabolism: 1, 0
- PEP-dependent transporter: 1, 0
- Oxidoreduction of electron transfer metabolites: 1, 0
- SUCC transport: 1, 1
- FUM transport: 1, 0
- Sulfur Cysteine and methionine metabolism: 1, 0
- Lipopolysaccharide biosynthesis: 1, 1
- Cofactor and Prosthetic Group Metabolism: 1, 3
- Tryptophan metabolism: 1, 1
- Aminosugar metabolism: 1, 1
- UREA CYCLE: 1, 0

Biomass reaction Biomass reaction: 0.000215957 10-Formyltetrahydrofolate + 0.497466 L-Alanine + 0.000215957 S-Adenosyl-L-methionine + 0.286451 L-Arginine + 0.233442 L-Asparagine + 0.233442 L-Aspartate + 52.4155 ATP + 0.00504062 Calcium + 0.00504062 Chloride + 0.000557809 Coenzyme A + 9.68419e-05 Co2+ + 0.129292 CTP + 0.000686609 Cu2+ + 0.0886878 L-Cysteine + 0.0253397 DATP + 0.0261638 DCTP + 0.0261638 DGTP + 0.0253397 DTTP + 0.000215957 Flavin adenine dinucleotide oxidized + 0.00650293 Fe2+ + 0.00756142 Fe3+ + 0.254849 L-Glutamine + 0.254849 L-Glutamate + 0.59329 Glycine + 0.208303 GTP + 47.0666 H2O + 0.0917461 L-Histidine + 0.281354 L-Isoleucine + 0.189029 Potassium + 0.436303 L-Leucine + 0.332324 L-Lysine + 0.148832 L-Methionine + 0.00840103 Magnesium + 0.000215957 5,10-Methylenetetrahydrofolate + 0.000669178 Mn2+ + 9.68419e-05 Menaquinol 8 + 0.00177318 Nicotinamide adenine dinucleotide + 0.000432883 Nicotinamide adenine dinucleotide phosphate + 0.179414 L-Phenylalanine + 0.214074 L-Proline + 0.000215957 Pyridoxal 5'-phosphate + 0.000215957 Riboflavin + 0.208977 L-Serine + 0.004201 Sulfate + 0.000215957 5,6,7,8-Tetrahydrofolate + 0.000215957 Thiamine diphosphate + 0.245675 L-Threonine + 0.0550478 L-Tryptophan + 0.133541 L-Tyrosine + 0.0968419 Undecaprenyl-diphospho-N-acetylmuramoyl-(N-acetylglucosamine)-L-ala-D-glu-meso-2,6-diaminopimeloyl-D-ala-D-ala + 0.139553 UTP + 0.409798 L-Valine + 0.000330231 Zinc => 52.2462 ADP + 52.2462 H+ + 52.242 Phosphate + 0.749462 Diphosphate